Target: Fuca1
Organism: Rattus norvegicus (translated from human by orthology)
Identifier: A0A0G2JSJ8

Regulation collected from pathway and interaction resources:
- A0A0G2JSI8 regulates transcription of Fuca1 [HTRIdb; PMID 20610535]